Biosynthesis of various other secondary metabolites - Paenibacillus kribbensis
KEGG pathway pkb00997
Organism: Paenibacillus kribbensis (Prokaryotes > Bacteria > Bacilli > Paenibacillus)
Genes are placed on KEGG's reference pathway by orthology. The organism may not use every step.
Class: Metabolism > Biosynthesis of other secondary metabolites

Reactions
* L-2,3-Diaminopropanoate => 2-[(L-Alanin-3-ylcarbamoyl)methyl]-2-hydroxybutanedioate. ATP + L-2,3-Diaminopropanoate + Citrate <=> AMP + Diphosphate + 2-[(L-Alanin-3-ylcarbamoyl)methyl]-2-hydroxybutanedioate (R12308, EC 6.3.2.54). Catalysed by L-2,3-diaminopropanoate---citrate ligase: B4V02_14045.
* 2-[(L-Alanin-3-ylcarbamoyl)methyl]-2-hydroxybutanedioate => 2-[(2-Aminoethylcarbamoyl)methyl]-2-hydroxybutanedioate. 2-[(L-Alanin-3-ylcarbamoyl)methyl]-2-hydroxybutanedioate <=> 2-[(2-Aminoethylcarbamoyl)methyl]-2-hydroxybutanedioate + CO2 (R12309, EC 4.1.1.117). Catalysed by 2-[(L-alanin-3-ylcarbamoyl)methyl]-2-hydroxybutanedioate decarboxylase: B4V02_14030.
* 2-[(2-Aminoethylcarbamoyl)methyl]-2-hydroxybutanedioate => 2-[(L-Alanin-3-ylcarbamoyl)methyl]-3-(2-aminoethylcarbamoyl)-2-hydroxypropanoate. ATP + 2-[(2-Aminoethylcarbamoyl)methyl]-2-hydroxybutanedioate + L-2,3-Diaminopropanoate <=> AMP + Diphosphate + 2-[(L-Alanin-3-ylcarbamoyl)methyl]-3-(2-aminoethylcarbamoyl)-2-hydroxypropanoate (R12311, EC 6.3.2.55). Catalysed by 2-[(L-alanin-3-ylcarbamoyl)methyl]-3-(2-aminoethylcarbamoyl)-2-hydroxypropanoate/diaminobutyryl-citryl-ethanolamine synthase: B4V02_14040.
* 2-[(L-Alanin-3-ylcarbamoyl)methyl]-3-(2-aminoethylcarbamoyl)-2-hydroxypropanoate => Staphyloferrin B. ATP + 2-[(L-Alanin-3-ylcarbamoyl)methyl]-3-(2-aminoethylcarbamoyl)-2-hydroxypropanoate + 2-Oxoglutarate <=> AMP + Diphosphate + Staphyloferrin B (R12312, EC 6.3.2.56). Catalysed by staphyloferrin B/achromobactin synthase: B4V02_14025.
